S-adenosyl-L-methionine biosynthesis in Rohdeia mirabilis

Class: Amino-acid biosynthesis. Proteins placed by automatic annotation (unreviewed entries).

Sub-pathway: S-adenosyl-L-methionine from L-methionine
Step 1 of 1: methionine adenosyltransferase (EC 2.5.1.6). Genes: metK (Pla163_22790, A0A518D0Y7)
  L-methionine + ATP + H2O = S-adenosyl-L-methionine + phosphate + diphosphate [RHEA:21080]
